DTTP biosynthesis in Brevundimonas intermedia

Class: Pyrimidine metabolism. Proteins placed by automatic annotation (unreviewed entries).

Member: thymidylate synthase (EC 2.1.1.45). Genes: thyA (EGY25_14000, A0A4Y9RVT1)
  dUMP + (6R)-5,10-methylene-5,6,7,8-tetrahydrofolate = 7,8-dihydrofolate + dTMP [RHEA:12104]
